Lipopolysaccharide Biosynthesis / Recycling in Algoriphagus antarcticus DSM 15986
Subsystem of EMBL GEMs Algoriphagus antarcticus DSM 15986, a genome-scale metabolic model of Algoriphagus antarcticus DSM 15986. It holds 11 reactions and 10 genes.
The model file names no subsystems; reactions are grouped by the subsystem or pathway that their identifiers have in BiGG, VMH, KEGG or MetaCyc, so a group may be only a fragment of its pathway.

reaction | equation | compartment | EC | gene rule | PMID
KDOPS: 3-deoxy -D-manno-octulosonic -acid 8-phosphate synthase | D-Arabinose 5-phosphate + H2O + Phosphoenolpyruvate -> 3-Deoxy-D-manno-octulosonate 8-phosphate + Phosphate | cytosol | 2.5.1.55 | WP_086542996.1 | -
KDOPP: 3-deoxy-manno-octulosonate-8-phosphatase | H2O + 3-Deoxy-D-manno-octulosonate 8-phosphate -> 3-Deoxy-D-manno-2-octulosonate + Phosphate | cytosol | 3.1.3.45 | WP_086542997.1 | -
KDOCT2: 3-deoxy-manno-octulosonate cytidylyltransferase | CTP + 3-Deoxy-D-manno-2-octulosonate -> CMP-3-deoxy-D-manno-octulosonate + Diphosphate | cytosol | 2.7.7.38 | WP_086544102.1 | -
MOAT: 3-deoxy-D-manno-octulosonic acid transferase | CMP-3-deoxy-D-manno-octulosonate + 2,3,2'3'-Tetrakis(beta-hydroxymyristoyl)-D-glucosaminyl-1,6-beta-D-glucosamine 1,4'-bisphosphate -> CMP + H+ + KDO-lipid IV(A) | cytosol | 2.4.99.12 | WP_086542421.1 | -
MOAT2: 3-deoxy-D-manno-octulosonic acid transferase | CMP-3-deoxy-D-manno-octulosonate + KDO-lipid IV(A) -> CMP + H+ + KDO(2)-lipid IV(A) | cytosol | 2.4.99.13 | WP_086542421.1 | -
UAGAAT: UDP-N-acetylglucosamine acyltransferase | (R)-3-Hydroxytetradecanoyl-[acyl-carrier protein] + UDP-N-acetyl-D-glucosamine <-> Acyl carrier protein + UDP-3-O-(3-hydroxytetradecanoyl)-N-acetylglucosamine | cytosol | 2.3.1.129 | WP_086542851.1 | -
UHGADA: UDP-3-O-acetylglucosamine deacetylase | H2O + UDP-3-O-(3-hydroxytetradecanoyl)-N-acetylglucosamine -> Acetate + UDP-3-O-(3-hydroxytetradecanoyl)-D-glucosamine | cytosol | 3.5.1.108 | WP_086542852.1 | -
U23GAAT: UDP-3-O-(3-hydroxymyristoyl)glucosamine acyltransferase | (R)-3-Hydroxytetradecanoyl-[acyl-carrier protein] + UDP-3-O-(3-hydroxytetradecanoyl)-D-glucosamine -> Acyl carrier protein + H+ + UDP-2,3-bis(3-hydroxytetradecanoyl)glucosamine | cytosol | 2.3.1.191 | WP_086542853.1 | -
LPADSS: Lipid A disaccaride synthase | 2,3-Bis(3-hydroxytetradecanoyl)-beta-D-glucosaminyl 1-phosphate + UDP-2,3-bis(3-hydroxytetradecanoyl)glucosamine -> H+ + Lipid A Disaccharide + UDP | cytosol | 2.4.1.182 | WP_086540964.1 | -
TDSK: Tetraacyldisaccharide 4'kinase | ATP + Lipid A Disaccharide -> ADP + H+ + 2,3,2'3'-Tetrakis(beta-hydroxymyristoyl)-D-glucosaminyl-1,6-beta-D-glucosamine 1,4'-bisphosphate | cytosol | 2.7.1.130 | WP_086543346.1 | -
USHD: UDP-sugar hydrolase | H2O + UDP-2,3-bis(3-hydroxytetradecanoyl)glucosamine -> 2 H+ + 2,3-Bis(3-hydroxytetradecanoyl)-beta-D-glucosaminyl 1-phosphate + UMP | cytosol | 3.6.1.54 | WP_086542267.1 | -

Genes: WP_086544102.1, WP_086542997.1, WP_086542996.1, WP_086540964.1, WP_086542421.1, WP_086543346.1, WP_086542853.1, WP_086542851.1, WP_086542852.1, WP_086542267.1